# Pantothenate and CoA biosynthesis - Stenotrophomonas acidaminiphila
KEGG pathway sacz00770
Organism: Stenotrophomonas acidaminiphila (Prokaryotes > Bacteria > other Gammaproteobacteria > Stenotrophomonas)
Derived from the reference map by orthology, which does not show that the pathway is active here.
Class: Metabolism > Metabolism of cofactors and vitamins

Pantothenate biosynthesis, valine/L-aspartate => pantothenate (module M00119, complete in this genome):
Step 1: L-Valine <=> 3-Methyl-2-oxobutanoic acid. L-Valine + 2-Oxoglutarate <=> 3-Methyl-2-oxobutanoic acid + L-Glutamate (R01214, EC 2.6.1.42). Catalysed by branched-chain amino acid aminotransferase: ilvE (AOT14_08120).
Step 2: 3-Methyl-2-oxobutanoic acid => 2-Dehydropantoate. 5,10-Methylenetetrahydrofolate + 3-Methyl-2-oxobutanoic acid + H2O <=> Tetrahydrofolate + 2-Dehydropantoate (R01226, EC 2.1.2.11). Catalysed by 3-methyl-2-oxobutanoate hydroxymethyltransferase: panB (AOT14_22440).
Step 3: 2-Dehydropantoate <=> (R)-Pantoate. (R)-Pantoate + NADP+ <=> 2-Dehydropantoate + NADPH + H+ (R02472, EC 1.1.1.169). Catalysed by 2-dehydropantoate 2-reductase: apbA (AOT14_35550).
Step 4: New starting compound: L-Aspartate => beta-Alanine. L-Aspartate <=> beta-Alanine + CO2 (R00489, EC 4.1.1.11). Catalysed by aspartate 1-decarboxylase: panD (AOT14_22420).
Step 5: (R)-Pantoate + beta-Alanine => Pantothenate. ATP + (R)-Pantoate + beta-Alanine <=> AMP + Diphosphate + Pantothenate (R02473, EC 6.3.2.1). Catalysed by pantoate--beta-alanine ligase: panC (AOT14_22430).

Coenzyme A biosynthesis, pantothenate => CoA (module M00120, complete in this genome):
Step 1: Pantothenate => D-4'-Phosphopantothenate. ATP + Pantothenate <=> ADP + D-4'-Phosphopantothenate (R03018, EC 2.7.1.33). Catalysed by type III pantothenate kinase: AOT14_34300.
Step 2: D-4'-Phosphopantothenate => (R)-4'-Phosphopantothenoyl-L-cysteine. CTP + D-4'-Phosphopantothenate + L-Cysteine <=> CMP + Diphosphate + (R)-4'-Phosphopantothenoyl-L-cysteine (R04231, EC 6.3.2.5). Catalysed by phosphopantothenoylcysteine decarboxylase / phosphopantothenate---cysteine ligase: dfp (AOT14_05620).
Step 3: (R)-4'-Phosphopantothenoyl-L-cysteine => Pantetheine 4'-phosphate. (R)-4'-Phosphopantothenoyl-L-cysteine <=> Pantetheine 4'-phosphate + CO2 (R03269, EC 4.1.1.36). Catalysed by phosphopantothenoylcysteine decarboxylase / phosphopantothenate---cysteine ligase: dfp.
Step 4: Pantetheine 4'-phosphate <=> Dephospho-CoA. ATP + Pantetheine 4'-phosphate <=> Diphosphate + Dephospho-CoA (R03035, EC 2.7.7.3). Catalysed by pantetheine-phosphate adenylyltransferase: coaD (AOT14_16690).
Step 5: Dephospho-CoA => CoA. ATP + Dephospho-CoA <=> ADP + CoA (R00130, EC 2.7.1.24). Catalysed by dephospho-CoA kinase: coaE (AOT14_27620).

Further reactions:
* Pantetheine 4'-phosphate <=> Dephospho-CoA. Dephospho-CoA + H2O <=> Pantetheine 4'-phosphate + AMP (R03036, EC 3.6.1.9). Catalysed by nucleoside triphosphate diphosphatase: mazG (AOT14_26730).
* CoA + Apo-[acyl-carrier protein] => Acyl-carrier protein + Adenosine 3',5'-bisphosphate. CoA + Apo-[acyl-carrier protein] <=> Adenosine 3',5'-bisphosphate + Acyl-carrier protein (R01625, EC 2.7.8.-). Catalysed by 4'-phosphopantetheinyl transferase: hetI (AOT14_36190).
* Pyruvate => (S)-2-Acetolactate. (S)-2-Acetolactate + CO2 <=> 2 Pyruvate (R00226, EC 2.2.1.6). Catalysed by acetolactate synthase I/II/III large subunit: ilvG (AOT14_29060); acetolactate synthase II small subunit: AOT14_29070.
* (S)-2-Acetolactate => (R)-2,3-Dihydroxy-3-methylbutanoate. (R)-2,3-Dihydroxy-3-methylbutanoate + NADP+ <=> (S)-2-Acetolactate + NADPH + H+ (R04439, EC 1.1.1.86). Catalysed by ketol-acid reductoisomerase: AOT14_29050.
* (R)-2,3-Dihydroxy-3-methylbutanoate => 3-Methyl-2-oxobutanoic acid. (R)-2,3-Dihydroxy-3-methylbutanoate <=> 3-Methyl-2-oxobutanoic acid + H2O (R04441, EC 4.2.1.9). Catalysed by dihydroxy-acid dehydratase: ilvD (AOT14_04440).
* Pantetheine => Pantetheine 4'-phosphate. ATP + Pantetheine <=> ADP + Pantetheine 4'-phosphate (R02971, EC 2.7.1.33). Catalysed by type III pantothenate kinase: AOT14_34300.
* N-((R)-Pantothenoyl)-L-cysteine => (R)-4'-Phosphopantothenoyl-L-cysteine. ATP + N-((R)-Pantothenoyl)-L-cysteine <=> ADP + (R)-4'-Phosphopantothenoyl-L-cysteine (R04391, EC 2.7.1.33). Catalysed by type III pantothenate kinase: AOT14_34300.

Modules complete in this genome:
* Valine/isoleucine biosynthesis, pyruvate => valine / 2-oxobutanoate => isoleucine (M00019)
* Pantothenate biosynthesis, valine/L-aspartate => pantothenate (M00119)
* Coenzyme A biosynthesis, pantothenate => CoA (M00120)
